4-hydroxyphenylacetate degradation in Enterobacillus tribolii

Class: Aromatic compound metabolism. Proteins placed by automatic annotation (unreviewed entries).

Sub-pathway: pyruvate and succinate semialdehyde from 4-hydroxyphenylacetate
Step 1 of 7: flavin reductase (NADH) (EC 1.5.1.36). Genes: C8D90_105234 (A0A370QQ91)
  a reduced flavin + NAD(+) = an oxidized flavin + NADH + 2 H(+) [RHEA:31303]
